One subsystem of AGORA2 Eubacterium pyruvativorans KHPC4, a genome-scale metabolic model of Eubacterium pyruvativorans KHPC4, version 2.01: 9 reactions and 7 genes.

1. Acetoacetyl Coenzyme A:Acetate Coa-Transferase, EC 6.2.1.16
   Acetoacetate + ATP + CoA => Acetoacetyl-CoA + AMP + Diphosphate  (cytosol)
   Genes: (BM268_RS08435 or BM268_RS04805 or BM268_RS02635) and unknown gene

2. 2-Oxobutanoate formate lyase, EC 2.3.1.54
   2-Oxobutanoate + CoA => Formate + Propanoyl-CoA  (cytosol)
   Genes: BM268_RS06605 or BM268_RS00540

3. 2-Methylcitrate Synthase, EC 2.3.3.5
   H2O + Oxaloacetate + Propanoyl-CoA => 2-methylcitrate(3-) + CoA + H+  (cytosol)

4. 2-methylcitrate dehydratase, EC 4.2.1.79
   2-methylcitrate(3-) => (Z)-but-2-ene-1,2,3-tricarboxylate + H2O  (cytosol)

5. 2-methylisocitrate dehydratase, EC 4.2.1.99
   (Z)-but-2-ene-1,2,3-tricarboxylate + H2O => (2S,3R)-3-hydroxybutane-1,2,3-tricarboxylate  (cytosol)

6. methylisocitrate lyase, EC 4.1.3.30
   (2S,3R)-3-hydroxybutane-1,2,3-tricarboxylate <=> Pyruvate + Succinate  (cytosol)

7. Phosphate acetyltransferase, EC 2.3.1.8
   phosphate + Propanoyl-CoA => CoA + Propanoyl phosphate  (cytosol)
   Genes: BM268_RS02835

8. Propionate kinase, EC 2.7.2.1
   ADP + Propanoyl phosphate <=> ATP + Propionate  (cytosol)
   Genes: BM268_RS03285

9. Acetate Coenzyme A Ligase (ADP-Forming), EC 6.2.1.13
   ATP + CoA + Propionate => ADP + phosphate + Propanoyl-CoA  (cytosol)

Subsystem: Propanoate metabolism